# Drug metabolism - cytochrome P450 - Apodemus sylvaticus (European woodmouse)
KEGG pathway asyl00982
Organism: Apodemus sylvaticus (European woodmouse) (Eukaryotes > Animals > Mammals > Rodents)
Projected from a reference pathway through KEGG orthologs, so not all of it need apply to this organism.
Class: Metabolism > Xenobiotics biodegradation and metabolism

Reactions
Morphine (BAN) => Morphine-3-glucuronide. Morphine + UDP-glucuronate <=> Morphine-3-glucuronide + UDP (R08262, EC 2.4.1.17). Catalysed by glucuronosyltransferase: 127692726, 127692817, 127695999, 127696036, 127696099, 127696248, 127696524.
Morphine (BAN) => Morphine-6-glucuronide. Morphine + UDP-glucuronate <=> Morphine-6-glucuronide + UDP (R08263, EC 2.4.1.17). Catalysed by glucuronosyltransferase: 127692726, 127692817, 127695999, 127696036, 127696099, 127696248, 127696524.
Codeine (USP) => Codeine-6-glucuronide. UDP-glucuronate + Codeine <=> UDP + Codeine-6-glucuronide (R08261, EC 2.4.1.17). Catalysed by glucuronosyltransferase: 127692726, 127692817, 127695999, 127696036, 127696099, 127696248, 127696524.
Aldophosphamide => 4-Glutathionyl cyclophosphamide. Aldophosphamide + Glutathione <=> 4-Glutathionyl cyclophosphamide + H2O (R08280, EC 2.5.1.18). Catalysed by glutathione S-transferase: Mgst1 (127679369); prostaglandin-H2 D-isomerase / glutathione transferase: Hpgds (127678700); glutathione S-transferase kappa 1: Gstk1 (127678549).
Aldophosphamide => Alcophosphamide. Aldophosphamide + NADH + H+ <=> Alcophosphamide + NAD+ (R08281, EC 1.1.1.1). Catalysed by S-(hydroxymethyl)glutathione dehydrogenase / alcohol dehydrogenase: Adh5 (127682638); alcohol dehydrogenase 1/7: Adh7 (127682076), Adh1c (127682639); alcohol dehydrogenase 6: 127682641; alcohol dehydrogenase 4: Adh4 (127682075).
Aldophosphamide => Carboxyphosphamide. Aldophosphamide + NAD+ + H2O <=> Carboxyphosphamide + NADH + H+ (R08282, EC 1.2.1.5). Catalysed by aldehyde dehydrogenase (NAD(P)+): 127693169, 127693205, Aldh3b1 (127693270), Aldh3a1 (127694407).
Aldophosphamide => Carboxyphosphamide. Aldophosphamide + NADP+ + H2O <=> Carboxyphosphamide + NADPH + H+ (R08283, EC 1.2.1.5). Catalysed by aldehyde dehydrogenase (NAD(P)+): 127693169, 127693205, Aldh3b1, Aldh3a1.
Lidocaine (JP19/USP/INN) => Monoethylglycinexylidide. Lidocaine <=> Monoethylglycinexylidide (R08293, EC 1.14.14.1). Catalysed by cytochrome P450 family 1 subfamily A2: 127688996.
Lidocaine (JP19/USP/INN) => 3-Hydroxylidocaine. Lidocaine + NADPH + Oxygen + H+ <=> 3-Hydroxylidocaine + NADP+ + H2O (R08294, EC 1.14.14.1). Catalysed by cytochrome P450 family 1 subfamily A2: 127688996.
Felbamate (USPINN) => p-Hydroxyfelbamate. Felbamate + NADPH + H+ + Oxygen <=> p-Hydroxyfelbamate + NADP+ + H2O (R08303, EC 1.14.14.-). Catalysed by cytochrome P450 family 2 subfamily E1: 127678691.
Felbamate (USPINN) => 2-Hydroxyfelbamate. Felbamate + NADPH + H+ + Oxygen <=> 2-Hydroxyfelbamate + NADP+ + H2O (R08304, EC 1.14.14.-). Catalysed by cytochrome P450 family 2 subfamily E1: 127678691.
2-Phenyl-1,3-propanediol monocarbamate => 3-Carbamoyl-2-phenylpropionaldehyde. 2-Phenyl-1,3-propanediol monocarbamate + NAD+ <=> 3-Carbamoyl-2-phenylpropionaldehyde + NADH + H+ (R08306, EC 1.1.1.1). Catalysed by S-(hydroxymethyl)glutathione dehydrogenase / alcohol dehydrogenase: Adh5; alcohol dehydrogenase 1/7: Adh7, Adh1c; alcohol dehydrogenase 6: 127682641; alcohol dehydrogenase 4: Adh4.
3-Carbamoyl-2-phenylpropionaldehyde => 3-Carbamoyl-2-phenylpropionic acid. 3-Carbamoyl-2-phenylpropionaldehyde + NAD+ + H2O <=> 3-Carbamoyl-2-phenylpropionic acid + NADH + H+ (R08307, EC 1.2.1.5). Catalysed by aldehyde dehydrogenase (NAD(P)+): 127693169, 127693205, Aldh3b1, Aldh3a1.
4-Hydroxy-5-phenyltetrahydro-1,3-oxazin-2-one => 5-Phenyl-1,3-oxazinane-2,4-dione. 4-Hydroxy-5-phenyltetrahydro-1,3-oxazin-2-one + NAD+ <=> 5-Phenyl-1,3-oxazinane-2,4-dione + NADH + H+ (R08310, EC 1.1.1.1). Catalysed by S-(hydroxymethyl)glutathione dehydrogenase / alcohol dehydrogenase: Adh5; alcohol dehydrogenase 1/7: Adh7, Adh1c; alcohol dehydrogenase 6: 127682641; alcohol dehydrogenase 4: Adh4.
Didemethylcitalopram => Citalopram aldehyde. Didemethylcitalopram + H2O + Oxygen <=> Citalopram aldehyde + Ammonia + Hydrogen peroxide (R08348, EC 1.4.3.4). Catalysed by monoamine oxidase: Maob (127675248), Maoa (127675301).
Citalopram aldehyde => Citalopram propionic acid. Citalopram aldehyde + H2O + Oxygen <=> Citalopram propionic acid + Hydrogen peroxide (R08349, EC 1.2.3.1). Catalysed by aldehyde oxidase: 127692160, 127692162, 127692638.
Demethylcitalopram => Citalopram aldehyde. Demethylcitalopram + Oxygen + H2O <=> Citalopram aldehyde + Methylamine + Hydrogen peroxide (R08347, EC 1.4.3.4). Catalysed by monoamine oxidase: Maob, Maoa.
Citalopram (USP/INN) => Citalopram aldehyde. Citalopram + Oxygen + H2O <=> Citalopram aldehyde + Dimethylamine + Hydrogen peroxide (R08346, EC 1.4.3.4). Catalysed by monoamine oxidase: Maob, Maoa.
